# Monobactam biosynthesis - Mucilaginibacter aureus
KEGG pathway maue00261
Organism: Mucilaginibacter aureus (Prokaryotes > Bacteria > Bacteroidota > Mucilaginibacter)
The steps and any description are KEGG's general ones. This genome's genes are matched to them by orthology.
Only part of this genome's gene assignments is listed here.
Class: Metabolism > Biosynthesis of other secondary metabolites

Reactions
  L-Aspartate => 4-Phospho-L-aspartate. ATP + L-Aspartate <=> ADP + 4-Phospho-L-aspartate (R00480, EC 2.7.2.4). Catalysed by bifunctional aspartokinase / homoserine dehydrogenase 1: thrA (ACFGVR_07195).
  Sulfate => Adenylyl sulfate. ATP + Sulfate <=> Diphosphate + Adenylyl sulfate (R00529, EC 2.7.7.4). Catalysed by sulfate adenylyltransferase subunit 2: cysD (ACFGVR_18590).
  (2S,4S)-4-Hydroxy-2,3,4,5-tetrahydrodipicolinate => 2,3,4,5-Tetrahydrodipicolinate. 2,3,4,5-Tetrahydrodipicolinate + NAD+ + H2O <=> (2S,4S)-4-Hydroxy-2,3,4,5-tetrahydrodipicolinate + NADH + H+ (R04198, EC 1.17.1.8). Catalysed by 4-hydroxy-tetrahydrodipicolinate reductase: dapB (ACFGVR_10690).
  (2S,4S)-4-Hydroxy-2,3,4,5-tetrahydrodipicolinate => 2,3,4,5-Tetrahydrodipicolinate. 2,3,4,5-Tetrahydrodipicolinate + NADP+ + H2O <=> (2S,4S)-4-Hydroxy-2,3,4,5-tetrahydrodipicolinate + NADPH + H+ (R04199, EC 1.17.1.8). Catalysed by 4-hydroxy-tetrahydrodipicolinate reductase: dapB.
